A KEGG organism pathway
Organism: Herbaspirillum seropedicae SmR1 (Prokaryotes > Bacteria > Betaproteobacteria > Herbaspirillum)
Derived from the reference map by orthology, which does not show that the pathway is active here.

[Reaction sequence 1 (genes listed for only part of it)]
Step 1: Sulfate <=> Adenylyl sulfate. ATP + Sulfate <=> Diphosphate + Adenylyl sulfate (R00529, EC 2.7.7.4). Catalysed by sulfate adenylyltransferase subunit 1: cysN (Hsero_3103); sulfate adenylyltransferase subunit 2: cysD (Hsero_3102).
Step 2: Adenylyl sulfate => 3'-Phosphoadenylyl sulfate. Reaction R00509. No gene is listed for this step.
Step 3: 3'-Phosphoadenylyl sulfate => Sulfite. Thioredoxin + 3'-Phosphoadenylyl sulfate <=> Thioredoxin disulfide + Sulfite + Adenosine 3',5'-bisphosphate (R02021, EC 1.8.4.8). Catalysed by phosphoadenosine phosphosulfate reductase: cysH (Hsero_3101).
Step 4: Sulfite <=> Hydrogen sulfide. Hydrogen sulfide + 3 NADP+ + 3 H2O <=> Sulfite + 3 NADPH + 3 H+ (R00858, EC 1.8.1.2). Catalysed by sulfite reductase (NADPH) flavoprotein alpha-component: Hsero_1113; sulfite reductase (NADPH) hemoprotein beta-component: cysI (Hsero_3099).

[Reaction sequence 2 (genes listed for only part of it)]
Step 1: S,S-Dimethyl-beta-propiothetin => 3-(Methylthio)propanoate. Reaction R10333. No gene is listed for this step.
Step 2: 3-(Methylthio)propanoate => 3-(Methylthio)propanoyl-CoA. ATP + 3-(Methylthio)propanoate + CoA <=> AMP + Diphosphate + 3-(Methylthio)propanoyl-CoA (R10820, EC 6.2.1.44). Catalysed by 3-(methylthio)propionyl---CoA ligase: Hsero_4704.
Step 3: 3-(Methylthio)propanoyl-CoA => 3-(Methylthio)acryloyl-CoA. 3-(Methylthio)propanoyl-CoA + Acceptor <=> 3-(Methylthio)acryloyl-CoA + Reduced acceptor (R11130, EC 1.3.99.41). Catalysed by 3-(methylsulfanyl)propanoyl-CoA dehydrogenase: aidB (Hsero_1504), Hsero_0254.
Step 4: 3-(Methylthio)acryloyl-CoA => Methanethiol + Acetaldehyde. 3-(Methylthio)acryloyl-CoA + 2 H2O <=> Acetaldehyde + Methanethiol + CoA + CO2 (R10936, EC 4.2.1.155). Catalysed by (methylthio)acryloyl-CoA hydratase: Hsero_4006.

[Further reactions]
- L-Serine => O-Acetyl-L-serine. L-Serine + Acetyl-CoA <=> O-Acetyl-L-serine + CoA (R00586, EC 2.3.1.30). Catalysed by serine O-acetyltransferase: cysE (Hsero_2009), cysE (Hsero_1864), cysE (Hsero_2335), cysE (Hsero_1580).
- Thiosulfate => Sulfite. Thiosulfate + Cyanide ion <=> Sulfite + Thiocyanate (R01931, EC 2.8.1.1). Catalysed by thiosulfate/3-mercaptopyruvate sulfurtransferase: sseA (Hsero_3836).
- L-Homoserine => O-Succinyl-L-homoserine. Succinyl-CoA + L-Homoserine <=> CoA + O-Succinyl-L-homoserine (R01777, EC 2.3.1.46). Catalysed by homoserine O-acetyltransferase/O-succinyltransferase: metX (Hsero_0091), metX (Hsero_1069).
- Alkanesulfonate => Sulfite. Alkanesulfonate + Reduced FMN + Oxygen <=> Aldehyde + FMN + Sulfite + H2O (R07210, EC 1.14.14.5). Catalysed by FMN reductase: Hsero_0950, Hsero_1647; alkanesulfonate monooxygenase: ssuD (Hsero_1573), ssuD (Hsero_1649).
- Dimethyl sulfone => Methanesulfonic acid. Dimethyl sulfone + 2 Reduced FMN + 2 Oxygen <=> Methanesulfonic acid + Formaldehyde + 2 FMN + 2 H2O (R10203, EC 1.14.14.35). Catalysed by dimethylsulfone monooxygenase: Hsero_0951.
- Methanesulfonic acid => Sulfite. Methanesulfonic acid + Reduced FMN + Oxygen <=> FMN + Sulfite + H2O + Formaldehyde (R10206, EC 1.14.14.34, 1.14.14.5). Catalysed by FMN reductase: Hsero_0950, Hsero_1647; alkanesulfonate monooxygenase: ssuD.

[Other genes on the map]
- sbp (Hsero_1646): ABC-type sulfate transport system, periplasmic component protein [K23163]
- cysU (Hsero_1655): ABC-type sulfate transport system, permease component protein [K02046]
- cysW (Hsero_1656): ABC-type sulfate transport system, permease component protein [K02047]
- cysA (Hsero_1657): ABC-type sulfate/molybdate transport system, ATPase component protein [K02045; EC 7.3.2.3]
- tauA (Hsero_2331): ABC-type taurine transport system, periplasmic protein [K15551]
- tauC (Hsero_2329): ABC-type taurine transport system, permease component protein [K15552]
- tauB (Hsero_2330): ABC-type taurine transport system, ATPase component protein [K10831; EC 7.6.2.7]
- Hsero_0651: ABC-type nitrate/sulfonate/bicarbonate transport system, periplasmic component protein [K15553]
- ssuA (Hsero_1586): ABC-type alkanesulfonates transport system, periplasmic component protein [K15553]
- ssuA (Hsero_1648): ABC-type alkanesulfonates transport system, periplasmic component protein [K15553]
- Hsero_0649: ABC-type nitrate/sulfonate/bicarbonate transport system, periplasmic component protein [K15553]
- Hsero_4588: ABC-type nitrate/sulfonate/bicarbonate transport system, periplasmic component protein [K15553]
- tauA (Hsero_3389): ABC-type nitrate/sulfonate/bicarbonate transport systems, periplasmic component protein [K15553]
- tauA (Hsero_2524): ABC-type nitrate/sulfonate/bicarbonate transport system, periplasmic component protein [K15553]
- tauA (Hsero_3676): ABC-type nitrate/sulfonate/bicarbonate transport system, periplasmic component protein [K15553]
- tauA (Hsero_3390): ABC-type nitrate/sulfonate/bicarbonate transport system, periplasmic component protein [K15553]
- tauA (Hsero_0057): ABC-type nitrate/sulfonate/bicarbonate transport system, periplasmic component protein [K15553]
- ssuC (Hsero_1650): ABC-type alkanesulfonates transport system, permease component protein [K15554]
- Hsero_0650: ABC-type nitrate/sulfonate/bicarbonate transport system, permease component protein [K15554]
- tauC (Hsero_2525): ABC-type nitrate/sulfonate/bicarbonate transport system, permease component protein [K15554]
- tauC (Hsero_3674): ABC-type nitrate/sulfonate/bicarbonate transport system, permease component protein [K15554]
- tauC (Hsero_0055): ABC-type nitrate/sulfonate/bicarbonate transport system, permease component protein [K15554]
- tauC (Hsero_3387): ABC-type nitrate/sulfonate/bicarbonate transport system, permease component protein [K15554]
- ssuB (Hsero_1651): ABC-type alkanesulfonates transport system, ATPase component protein [K15555; EC 7.6.2.14]
- tauB (Hsero_2526): ABC-type nitrate/sulfonate/bicarbonate transport system, ATPase component protein [K15555; EC 7.6.2.14]
- tauB (Hsero_0056): ABC-type nitrate/sulfonate/bicarbonate transport system, ATPase component protein [K15555; EC 7.6.2.14]
- tauB (Hsero_3388): ABC-type nitrate/sulfonate/bicarbonate transport system, ATPase component protein [K15555; EC 7.6.2.14]
- tauB (Hsero_3675): ABC-type nitrate/sulfonate/bicarbonate transport system, ATPase component protein [K15555; EC 7.6.2.14]

This pathway is Sulfur metabolism - Herbaspirillum seropedicae SmR1.
KEGG pathway hse00920
Class: Metabolism > Energy metabolism
